Pathway: Ascorbate and aldarate metabolism - Niallia sp. Man26
KEGG pathway nil00053
Organism: Niallia sp. Man26 (Prokaryotes > Bacteria > Bacilli > Niallia)
The steps and any description are KEGG's general ones. This genome's genes are matched to them by orthology.
Only part of this genome's gene assignments is listed here.
Class: Metabolism > Carbohydrate metabolism

Reactions
beta-D-Glucuronoside => D-Glucuronate. H2O + beta-D-Glucuronoside <=> D-Glucuronate + Alcohol (R01478, EC 3.2.1.31). Catalysed by beta-glucuronidase: L8T27_019425.
L-Ribulose 5-phosphate <=> D-Xylulose 5-phosphate (R05850, EC 5.1.3.4). Catalysed by L-ribulose-5-phosphate 4-epimerase: araD (L8T27_005115).
